EMBL GEMs Paraburkholderia sprentiae WSM5005: Starch and sucrose metabolism
Organism: Paraburkholderia sprentiae WSM5005
3 reactions and 4 genes.
The model file names no subsystems; reactions are grouped by the subsystem or pathway that their identifiers have in BiGG, VMH, KEGG or MetaCyc, so a group may be only a fragment of its pathway.

- H2O + Cellobiose => 2 D-Glucose in the cytosol. Beta-glucosidase (EC 3.2.1.74), encoded by WP_027194674.1 or WP_034478524.1.
- H2O + Maltose => 2 D-Glucose in the cytosol. Alpha glucosidase (EC 3.2.1.20), encoded by WP_027194837.1.
- H2O + Trehalose => 2 D-Glucose in the extracellular space. Alpha,alpha-trehalase (EC 3.2.1.28), encoded by WP_027194590.1.